Organism: Devosia elaeis. Proteins placed by automatic annotation (unreviewed entries).

Sub-pathway: (S)-dihydroorotate from bicarbonate
Step 1 of 3: carbamoyl-phosphate synthase (glutamine-hydrolyzing) (EC 6.3.5.5); glutaminase (EC 3.5.1.2). Genes: carA (A3840_16140, A0A178HND1)
  hydrogencarbonate + L-glutamine + 2 ATP + H2O = carbamoyl phosphate + L-glutamate + 2 ADP + phosphate + 2 H(+) [RHEA:18633]
  L-glutamine + H2O = L-glutamate + NH4(+) [RHEA:15889]
Step 1 of 3: carbamoyl-phosphate synthase (glutamine-hydrolyzing) (EC 6.3.5.5); carbamoyl-phosphate synthase (ammonia) (EC 6.3.4.16). Genes: carB (A3840_17945, A0A178HN85)
  hydrogencarbonate + L-glutamine + 2 ATP + H2O = carbamoyl phosphate + L-glutamate + 2 ADP + phosphate + 2 H(+) [RHEA:18633]
  hydrogencarbonate + NH4(+) + 2 ATP = carbamoyl phosphate + 2 ADP + phosphate + 2 H(+) [RHEA:18029]
Step 2 of 3: aspartate carbamoyltransferase (EC 2.1.3.2). Genes: pyrB (A3840_10000, A0A178HXE1)
  carbamoyl phosphate + L-aspartate = N-carbamoyl-L-aspartate + phosphate + H(+) [RHEA:20013]

Sub-pathway: orotate from (S)-dihydroorotate (quinone route)
Step 1 of 1: dihydroorotate dehydrogenase (quinone) (EC 1.3.5.2). Genes: A3840_18500 (A0A178HLD8)
  (S)-dihydroorotate + a quinone = orotate + a quinol [RHEA:30187]

Sub-pathway: UMP from orotate
Step 1 of 2: orotate phosphoribosyltransferase (EC 2.4.2.10). Genes: pyrE (A3840_00290, A0A178I6X1)
  orotidine 5'-phosphate + diphosphate = orotate + 5-phospho-alpha-D-ribose 1-diphosphate [RHEA:10380]
Step 2 of 2: orotidine-5'-phosphate decarboxylase (EC 4.1.1.23). Genes: pyrF (A3840_18260, A0A178HMN1)
  orotidine 5'-phosphate + H(+) = UMP + CO2 [RHEA:11596]

Pathway: UMP biosynthesis via de novo pathway (pyrimidine metabolism) in Devosia elaeis.
